L-phenylalanine degradation in Qipengyuania atrilutea

Class: Amino-acid degradation. Proteins placed by automatic annotation (unreviewed entries).

Sub-pathway: acetoacetate and fumarate from L-phenylalanine
Step 1 of 6: phenylalanine 4-monooxygenase (EC 1.14.16.1). Genes: HUV48_09135 (A0A850H4S2)
  (6R)-L-erythro-5,6,7,8-tetrahydrobiopterin + L-phenylalanine + O2 = (4aS,6R)-4a-hydroxy-L-erythro-5,6,7,8-tetrahydrobiopterin + L-tyrosine [RHEA:20273]
